MapMan bin: Cytoskeleton organisation > microfilament network > actin-membrane compartment interaction > NET-type actin-membrane nexus protein families > actin-binding protein (NET3)
Species: Capsicum annuum
Database: MapMan bin assignment (PLAZA 5.0)
Identifier: 20.2.5.1.3
Parent bin: Cytoskeleton organisation > microfilament network > actin-membrane compartment interaction > NET-type actin-membrane nexus protein families

Genes assigned to this bin (3):
- CAN.G1209.36
- CAN.G2895.1
- CAN.G426.29
